Organism: Trifolium pratense
Source: MapMan bin assignment (PLAZA 5.0)

Genes assigned to this bin (5):
TPR.G1067, TPR.G25121, TPR.G4232, TPR.G4627, TPR.G25125

MapMan bin: Lipid metabolism > lipid degradation > fatty acid degradation > glyoxylate cycle > aconitase
Identifier: 5.7.3.6.2
Parent bin: Lipid metabolism > lipid degradation > fatty acid degradation > glyoxylate cycle
